Novobiocin biosynthesis - Agromyces badenianii
KEGG pathway agm00401
Organism: Agromyces badenianii (Prokaryotes > Bacteria > Actinomycetota > Agromyces)
Derived from the reference map by orthology, which does not show that the pathway is active here.
Only part of this genome's gene assignments is listed here.
Class: Metabolism > Biosynthesis of other secondary metabolites

[Reactions]
- L-Tyrosine <=> 3-(4-Hydroxyphenyl)pyruvate. L-Tyrosine + 2-Oxoglutarate <=> 3-(4-Hydroxyphenyl)pyruvate + L-Glutamate (R00734, EC 2.6.1.1, 2.6.1.9). Catalysed by aspartate aminotransferase: DCE93_01985; histidinol-phosphate aminotransferase: DCE93_05755, DCE93_14165; aspartate aminotransferase: DCE93_02095.
- Prephenate => 3-(4-Hydroxyphenyl)pyruvate. Prephenate + NAD+ <=> 3-(4-Hydroxyphenyl)pyruvate + CO2 + NADH + H+ (R01728, EC 1.3.1.12). Catalysed by prephenate dehydrogenase: DCE93_06015.
